A KEGG organism pathway
Organism: Methylobacterium organophilum (Prokaryotes > Bacteria > Alphaproteobacteria > Methylobacterium)
The steps and any description are KEGG's general ones. This genome's genes are matched to them by orthology.

[Reaction sequence 1 (genes listed for only part of it)]
1. Palmitoyl-CoA => trans-Hexadec-2-enoyl-CoA. Palmitoyl-CoA + FAD <=> trans-Hexadec-2-enoyl-CoA + FADH2 (R01279, EC 1.3.8.7). Catalysed by acyl-CoA dehydrogenase: MMB17_02585, MMB17_12390.
2. trans-Hexadec-2-enoyl-CoA <=> (S)-3-Hydroxyhexadecanoyl-CoA. (S)-3-Hydroxyhexadecanoyl-CoA <=> trans-Hexadec-2-enoyl-CoA + H2O (R04738, EC 4.2.1.17). Catalysed by 3-hydroxyacyl-CoA dehydrogenase / enoyl-CoA hydratase / 3-hydroxybutyryl-CoA epimerase: MMB17_11660.
3. (S)-3-Hydroxyhexadecanoyl-CoA <=> 3-Oxopalmitoyl-CoA. (S)-3-Hydroxyhexadecanoyl-CoA + NAD+ <=> 3-Oxopalmitoyl-CoA + NADH + H+ (R04737, EC 1.1.1.35). Catalysed by 3-hydroxyacyl-CoA dehydrogenase / enoyl-CoA hydratase / 3-hydroxybutyryl-CoA epimerase: MMB17_11660.
4. 3-Oxopalmitoyl-CoA <=> Tetradecanoyl-CoA + Acetyl-CoA. Reaction R03991. No gene is listed for this step.
5. Tetradecanoyl-CoA => trans-Tetradec-2-enoyl-CoA. Tetradecanoyl-CoA + FAD <=> trans-Tetradec-2-enoyl-CoA + FADH2 (R03990, EC 1.3.8.7). Catalysed by acyl-CoA dehydrogenase: MMB17_02585, MMB17_12390.
6. trans-Tetradec-2-enoyl-CoA <=> (S)-3-Hydroxytetradecanoyl-CoA. (S)-3-Hydroxytetradecanoyl-CoA <=> trans-Tetradec-2-enoyl-CoA + H2O (R04740, EC 4.2.1.17). Catalysed by 3-hydroxyacyl-CoA dehydrogenase / enoyl-CoA hydratase / 3-hydroxybutyryl-CoA epimerase: MMB17_11660.
7. (S)-3-Hydroxytetradecanoyl-CoA <=> 3-Oxotetradecanoyl-CoA. (S)-3-Hydroxytetradecanoyl-CoA + NAD+ <=> 3-Oxotetradecanoyl-CoA + NADH (R04739, EC 1.1.1.35). Catalysed by 3-hydroxyacyl-CoA dehydrogenase / enoyl-CoA hydratase / 3-hydroxybutyryl-CoA epimerase: MMB17_11660.
8. 3-Oxotetradecanoyl-CoA <=> Lauroyl-CoA + Acetyl-CoA. Reaction R03858. No gene is listed for this step.
9. Lauroyl-CoA => 2-trans-Dodecenoyl-CoA. Lauroyl-CoA + FAD <=> 2-trans-Dodecenoyl-CoA + FADH2 (R03857, EC 1.3.8.7). Catalysed by acyl-CoA dehydrogenase: MMB17_02585, MMB17_12390.
10. 2-trans-Dodecenoyl-CoA <=> (S)-3-Hydroxydodecanoyl-CoA. (S)-3-Hydroxydodecanoyl-CoA <=> 2-trans-Dodecenoyl-CoA + H2O (R04170, EC 4.2.1.17). Catalysed by 3-hydroxyacyl-CoA dehydrogenase / enoyl-CoA hydratase / 3-hydroxybutyryl-CoA epimerase: MMB17_11660.
11. (S)-3-Hydroxydodecanoyl-CoA <=> 3-Oxododecanoyl-CoA. (S)-3-Hydroxydodecanoyl-CoA + NAD+ <=> 3-Oxododecanoyl-CoA + NADH + H+ (R04741, EC 1.1.1.35). Catalysed by 3-hydroxyacyl-CoA dehydrogenase / enoyl-CoA hydratase / 3-hydroxybutyryl-CoA epimerase: MMB17_11660.
12. 3-Oxododecanoyl-CoA <=> Decanoyl-CoA + Acetyl-CoA. Reaction R04742. No gene is listed for this step.
13. Decanoyl-CoA => trans-Dec-2-enoyl-CoA. Decanoyl-CoA + FAD <=> trans-Dec-2-enoyl-CoA + FADH2 (R04754, EC 1.3.8.7). Catalysed by acyl-CoA dehydrogenase: MMB17_02585, MMB17_12390.
14. trans-Dec-2-enoyl-CoA <=> (S)-Hydroxydecanoyl-CoA. (S)-Hydroxydecanoyl-CoA <=> trans-Dec-2-enoyl-CoA + H2O (R04744, EC 4.2.1.17). Catalysed by 3-hydroxyacyl-CoA dehydrogenase / enoyl-CoA hydratase / 3-hydroxybutyryl-CoA epimerase: MMB17_11660.
15. (S)-Hydroxydecanoyl-CoA <=> 3-Oxodecanoyl-CoA. Reaction R04743. No gene is listed for this step.
16. 3-Oxodecanoyl-CoA <=> Octanoyl-CoA + Acetyl-CoA. Reaction R03778. No gene is listed for this step.
17. Octanoyl-CoA => trans-Oct-2-enoyl-CoA. Octanoyl-CoA + FAD <=> trans-Oct-2-enoyl-CoA + FADH2 (R03777, EC 1.3.8.7). Catalysed by acyl-CoA dehydrogenase: MMB17_02585, MMB17_12390.
18. trans-Oct-2-enoyl-CoA <=> (S)-3-Hydroxyoctanoyl-CoA. (S)-3-Hydroxyoctanoyl-CoA <=> trans-Oct-2-enoyl-CoA + H2O (R04746, EC 4.2.1.17). Catalysed by 3-hydroxyacyl-CoA dehydrogenase / enoyl-CoA hydratase / 3-hydroxybutyryl-CoA epimerase: MMB17_11660.
19. (S)-3-Hydroxyoctanoyl-CoA <=> 3-Oxooctanoyl-CoA. (S)-3-Hydroxyoctanoyl-CoA + NAD+ <=> 3-Oxooctanoyl-CoA + NADH + H+ (R04745, EC 1.1.1.35). Catalysed by 3-hydroxyacyl-CoA dehydrogenase / enoyl-CoA hydratase / 3-hydroxybutyryl-CoA epimerase: MMB17_11660.
20. 3-Oxooctanoyl-CoA <=> Hexanoyl-CoA + Acetyl-CoA. Reaction R04747. No gene is listed for this step.
21. Hexanoyl-CoA => trans-Hex-2-enoyl-CoA. Hexanoyl-CoA + FAD <=> trans-Hex-2-enoyl-CoA + FADH2 (R04751, EC 1.3.8.7). Catalysed by acyl-CoA dehydrogenase: MMB17_02585, MMB17_12390.
22. trans-Hex-2-enoyl-CoA <=> (S)-Hydroxyhexanoyl-CoA. (S)-Hydroxyhexanoyl-CoA <=> trans-Hex-2-enoyl-CoA + H2O (R04749, EC 4.2.1.17). Catalysed by 3-hydroxyacyl-CoA dehydrogenase / enoyl-CoA hydratase / 3-hydroxybutyryl-CoA epimerase: MMB17_11660.
23. (S)-Hydroxyhexanoyl-CoA <=> 3-Oxohexanoyl-CoA. (S)-Hydroxyhexanoyl-CoA + NAD+ <=> 3-Oxohexanoyl-CoA + NADH + H+ (R04748, EC 1.1.1.35). Catalysed by 3-hydroxyacyl-CoA dehydrogenase / enoyl-CoA hydratase / 3-hydroxybutyryl-CoA epimerase: MMB17_11660.
24. 3-Oxohexanoyl-CoA <=> Butanoyl-CoA + Acetyl-CoA. Acetyl-CoA + Butanoyl-CoA <=> CoA + 3-Oxohexanoyl-CoA (R01177, EC 2.3.1.9). Catalysed by acetyl-CoA C-acetyltransferase: MMB17_06430, MMB17_11670.
25. Butanoyl-CoA => Crotonoyl-CoA. Butanoyl-CoA + FAD <=> FADH2 + Crotonoyl-CoA (R01175, EC 1.3.8.7). Catalysed by acyl-CoA dehydrogenase: MMB17_02585, MMB17_12390.
26. Crotonoyl-CoA <=> (S)-3-Hydroxybutanoyl-CoA. (S)-3-Hydroxybutanoyl-CoA <=> Crotonoyl-CoA + H2O (R03026, EC 4.2.1.17). Catalysed by 3-hydroxyacyl-CoA dehydrogenase / enoyl-CoA hydratase / 3-hydroxybutyryl-CoA epimerase: MMB17_11660.
27. (S)-3-Hydroxybutanoyl-CoA <=> Acetoacetyl-CoA. (S)-3-Hydroxybutanoyl-CoA + NAD+ <=> Acetoacetyl-CoA + NADH + H+ (R01975, EC 1.1.1.35). Catalysed by 3-hydroxyacyl-CoA dehydrogenase / enoyl-CoA hydratase / 3-hydroxybutyryl-CoA epimerase: MMB17_11660.
28. Acetoacetyl-CoA <=> Acetyl-CoA. 2 Acetyl-CoA <=> CoA + Acetoacetyl-CoA (R00238, EC 2.3.1.9). Catalysed by acetyl-CoA C-acetyltransferase: MMB17_06430, MMB17_11670.

[Further reactions]
- Hexadecanoic acid <=> Palmitoyl-CoA. ATP + Hexadecanoic acid + CoA <=> AMP + Palmitoyl-CoA + Diphosphate (R01280, EC 6.2.1.3). Catalysed by long-chain-fatty-acid---CoA ligase: MMB17_02725.
- (S)-3-Hydroxybutanoyl-CoA <=> (R)-3-Hydroxybutanoyl-CoA (R03276, EC 5.1.2.3). Catalysed by 3-hydroxyacyl-CoA dehydrogenase / enoyl-CoA hydratase / 3-hydroxybutyryl-CoA epimerase: MMB17_11660.
- Acyl-carrier protein + Long-chain fatty acid <=> Long-chain acyl-[acyl-carrier protein]. ATP + Long-chain fatty acid + Acyl-carrier protein <=> AMP + Diphosphate + Long-chain acyl-[acyl-carrier protein] (R01406, EC 6.2.1.20). Catalysed by acyl-[acyl-carrier-protein]-phospholipid O-acyltransferase / long-chain-fatty-acid--[acyl-carrier-protein] ligase: MMB17_06225.
- Glutaryl-CoA => Crotonoyl-CoA. Glutaryl-CoA + FAD <=> FADH2 + Crotonoyl-CoA + CO2 (R02487, EC 1.3.8.6). Catalysed by glutaryl-CoA dehydrogenase: MMB17_14985.
- Oxidized rubredoxin => Reduced rubredoxin. 2 Reduced rubredoxin + NAD+ + H+ <=> 2 Oxidized rubredoxin + NADH (R02000, EC 1.18.1.3). Catalysed by 3-phenylpropionate/trans-cinnamate dioxygenase ferredoxin reductase component: MMB17_00165.

The pathway described above: Fatty acid degradation - Methylobacterium organophilum
KEGG pathway mog00071
Class: Metabolism > Lipid metabolism

[Modules complete in this genome]
- beta-Oxidation, acyl-CoA synthesis (M00086)
